EMBL GEMs Microlunatus soli DSM 21800: Phosphate and sulfur
Organism: Microlunatus soli DSM 21800
3 reactions and 1 gene.
The model file names no subsystems; reactions are grouped by the subsystem or pathway that their identifiers have in BiGG, VMH, KEGG or MetaCyc, so a group may be only a fragment of its pathway.

- Methanesulfonate + O2 + Flavin mononucleotide reduced → Formaldehyde + FMN + H+ + H2O + Sulfite in the cytosol. FmnRD dependent monooxygenase  methanesulfonate, encoded by WP_091519926.1.
- O2 + Flavin mononucleotide reduced + Hexanesulfonate → FMN + H+ + H2O + Sulfite + Hexanal in the cytosol. FMN dependent monooxygenase  hexanesulfonate, encoded by WP_091519926.1.
- O2 + Taurine + Flavin mononucleotide reduced → FMN + H+ + H2O + Sulfite + Aminoacetaldehyde in the cytosol. FMN dependent monooxygenase  taurine, encoded by WP_091519926.1.